L-Carnitine Degradation I (SMP0483962)

Organism: Escherichia coli O157:H7
Category: Metabolite Pathway / Metabolic
Propagated by homology from SMP0002051

Summary:
L-Carnitine can stimulate anaerobic growth of E.coli when exogenous electron acceptors (i.e. nitrate, etc.) are absent. During anaerobic growth, E.coli can reduce L-carnitine to γ-butyrobetaine by CoA-linked intermediates when carbon and nitrogen are present in the system. Therefore, L-carnitine may act as external electron acceptor for anaerobic growth as well as generation of an osmoprotectant for cell.

Genes in the diagram:
caiT, caiC, caiD, caiA, caiB

Compounds and other labels in the diagram:
3-Dehydroxycarnitine; Adenosine monophosphate; Adenosine triphosphate; Coenzyme A; Crotonobetainyl-CoA; diphosphate; L-Carnitine; L-Carnitinyl-CoA; oxidized electron acceptor; reduced electron acceptor; Water; γ-Butyrobetainyl-CoA

References:
PMID 7815937, PMID 1630901, PMID 9278503, PMID 8188598